Organism: Heterocephalus glaber
Source: Rat Genome Database Pathway Ontology annotations
Evidence codes: ISO sequence orthology

Genes annotated directly (1):
- Src (SRC proto-oncogene, non-receptor tyrosine kinase): ISO PMID:16600505

Further genes annotated to more specific terms (228):
Ace, Ache, Actb, Actg1, Adcy2, Adcy5, Adgrv1, Adrb1, Adrb2, Agrn, Agt, Akt1, Ap2a1, Ap2a2, Ap2b1, Ap2m1, Ap2s1, Arhgef2, Arr3, Arrb1, Arrb2, Bdkrb1, Bdkrb2, Bdnf, Cbl,
Cdh23, Cdk5, Cdk5r1, Chat, Chrm1, Chrm2, Chrm3, Chrm4, Chrm5, Chrna1, Chrna10, Chrna2, Chrna3, Chrna4, Chrna5, Chrna6, Chrna9, Chrnb1, Chrnb2, Chrnb3, Chrnb4, Chrnd, Chrne, Chrng, Clta,
Cltb, Cltc, Cnga1, Cnga3, Cngb1, Cngb3, Cpm, Cpn1, Creb1, Crkl, Csnk1a1, Dab1, Dnajc6, Dnm1, Dnm3, Dnmbp, Dok7, Drd1, Drd2, Drd3, Drd4, Drd5, Egr1, Epn1, Eps15,
Espn, Esr1, F12, Frs2, Fyn, Glra1, Glrb, Gna11, Gna14, Gnai1, Gnai2, Gnal, Gnao1, Gnaq, Gnat1, Gnat2, Gnb1, Gnb3, Gnb5, Gng12, Gngt1, Gngt2, Gper1, Gphn, Grb2,
Gria1, Grik1, Grin1, Grin2a, Grin2b, Grin3a, Grin3b, Grk1, Grk2, Grk3, Grk4, Grk5, Grk6, Grk7, Gsk3b, Guca1b, Gucy2d, Gucy2f, Hspa8, Htr4, Htr6, Htr7, Itga3, Itgb1, Itsn1,
Kcnd1, Kcnd2, Kcnd3, Kcnj12, Kcnj14, Kcnj2, Kcnj4, Klk1, Klkb1, Kng1, Lnpep, LOC101716905, LOC101720562, Lrp4, Lrp8, Lrpap1, Map1b, Map2k7, Map3k11, Mapk8, Mapt, Mme, Musk, Myo15a, Myo1c,
Myo3a, Myo6, Myo7a, Nck2, Ncoa6, Ntrk2, Opn1sw, Otof, Pafah1b1, Pafah1b2, Pafah1b3, Panx1, Panx2, Pcdh15, Pde6a, Pde6b, Pde6c, Pde6g, Pde6h, Pik3ca, Pik3r1, Pip5k1c, Pls1, Pls3, Ppp1ca,
Ppp1cb, Ppp1cc, Ppp1r1b, Ppp2ca, Ppp2cb, Ppp2r3a, Ppp2r5d, Ppp3ca, Ppp3cb, Ppp3cc, Prcp, Prkaca, Prkacb, Ptk2, Ptpn5, Ptprq, Rap1a, Rapgef1, Rapsn, Rcvrn, Reln, Rgs2, Rgs4, Rgs6, Rgs7,
Rgs7bp, Rgs9, Rgs9bp, Rho, Sag, Serping1, Sh3gl1, Sh3gl2, Sh3gl3, Shc1, Slc17a8, Slc18a3, Slc24a1, Slc24a2, Slc5a7, Snap91, Snx13, Sos1, Stxbp1, Synj1, Tiam1, Ush1c, Ush1g, Ush2a, Vldlr,
Whrn, Xpnpep1, Xpnpep2

Pathway: signaling pathway pertinent to the brain and nervous system
Those signaling pathways that are involved in or mediate the various aspects of nervous system and/or brain function.
Identifier: PW:0000059
Parent terms: is a signaling pathway
Child terms with annotated genes: neuron-to-neuron signaling pathways (131); Reelin signaling pathway (32); altered signaling pathway pertinent to the brain and nervous system (11); thyroid hormone signaling pathway (1); neurotrophic factor signaling pathway (8); sensory system signaling pathway (67)
